Pathway: Fatty acid biosynthesis - Geobacillus icigianus
KEGG pathway gic00061
Organism: Geobacillus icigianus (Prokaryotes > Bacteria > Bacilli > Geobacillus)
Derived from the reference map by orthology, which does not show that the pathway is active here.
Only part of this genome's gene assignments is listed here.
Class: Metabolism > Lipid metabolism

[Reactions]
Acetyl-[acyl-carrier protein] + Malonyl-[acyl-carrier protein] => Acetoacetyl-[acp]. Acetyl-[acyl-carrier protein] + Malonyl-[acyl-carrier protein] <=> Acetoacetyl-[acp] + CO2 + Acyl-carrier protein (R04355, EC 2.3.1.179). Catalysed by 3-oxoacyl-[acyl-carrier-protein] synthase II: fabF (ACPVTF_04845).
But-2-enoyl-[acyl-carrier protein] <=> Butyryl-[acp]. Butyryl-[acp] + NAD+ <=> But-2-enoyl-[acyl-carrier protein] + NADH + H+ (R04429, EC 1.3.1.9). Catalysed by enoyl-[acyl-carrier protein] reductase I: fabI (ACPVTF_04995).
But-2-enoyl-[acyl-carrier protein] <=> Butyryl-[acp]. Butyryl-[acp] + NADP+ <=> But-2-enoyl-[acyl-carrier protein] + NADPH + H+ (R04430, EC 1.3.1.10). Catalysed by enoyl-[acyl-carrier protein] reductase I: fabI.
Butyryl-[acp] + Malonyl-[acyl-carrier protein] => 3-Oxohexanoyl-[acp]. Butyryl-[acp] + Malonyl-[acyl-carrier protein] <=> 3-Oxohexanoyl-[acp] + CO2 + Acyl-carrier protein (R04952, EC 2.3.1.179). Catalysed by 3-oxoacyl-[acyl-carrier-protein] synthase II: fabF.
trans-Hex-2-enoyl-[acp] <=> Hexanoyl-[acp]. Hexanoyl-[acp] + NAD+ <=> trans-Hex-2-enoyl-[acp] + NADH + H+ (R04955, EC 1.3.1.9). Catalysed by enoyl-[acyl-carrier protein] reductase I: fabI.
trans-Hex-2-enoyl-[acp] <=> Hexanoyl-[acp]. Hexanoyl-[acp] + NADP+ <=> trans-Hex-2-enoyl-[acp] + NADPH + H+ (R04956, EC 1.3.1.10). Catalysed by enoyl-[acyl-carrier protein] reductase I: fabI.
Hexanoyl-[acp] + Malonyl-[acyl-carrier protein] => 3-Oxooctanoyl-[acp]. Hexanoyl-[acp] + Malonyl-[acyl-carrier protein] <=> 3-Oxooctanoyl-[acp] + CO2 + Acyl-carrier protein (R04957, EC 2.3.1.179). Catalysed by 3-oxoacyl-[acyl-carrier-protein] synthase II: fabF.
trans-Oct-2-enoyl-[acp] <=> Octanoyl-[acp]. Octanoyl-[acp] + NAD+ <=> trans-Oct-2-enoyl-[acp] + NADH + H+ (R04958, EC 1.3.1.9). Catalysed by enoyl-[acyl-carrier protein] reductase I: fabI.
trans-Oct-2-enoyl-[acp] <=> Octanoyl-[acp]. Octanoyl-[acp] + NADP+ <=> trans-Oct-2-enoyl-[acp] + NADPH + H+ (R04959, EC 1.3.1.10). Catalysed by enoyl-[acyl-carrier protein] reductase I: fabI.
Octanoyl-[acp] + Malonyl-[acyl-carrier protein] => 3-Oxodecanoyl-[acp]. Octanoyl-[acp] + Malonyl-[acyl-carrier protein] <=> 3-Oxodecanoyl-[acp] + CO2 + Acyl-carrier protein (R04960, EC 2.3.1.179). Catalysed by 3-oxoacyl-[acyl-carrier-protein] synthase II: fabF.
trans-Dec-2-enoyl-[acp] <=> Decanoyl-[acp]. Decanoyl-[acp] + NAD+ <=> trans-Dec-2-enoyl-[acp] + NADH + H+ (R04961, EC 1.3.1.9). Catalysed by enoyl-[acyl-carrier protein] reductase I: fabI.
trans-Dec-2-enoyl-[acp] <=> Decanoyl-[acp]. Decanoyl-[acp] + NADP+ <=> trans-Dec-2-enoyl-[acp] + NADPH + H+ (R04962, EC 1.3.1.10). Catalysed by enoyl-[acyl-carrier protein] reductase I: fabI.
Decanoyl-[acp] + Malonyl-[acyl-carrier protein] => 3-Oxododecanoyl-[acp]. Decanoyl-[acp] + Malonyl-[acyl-carrier protein] <=> 3-Oxododecanoyl-[acp] + CO2 + Acyl-carrier protein (R04963, EC 2.3.1.179). Catalysed by 3-oxoacyl-[acyl-carrier-protein] synthase II: fabF.
trans-Dodec-2-enoyl-[acp] <=> Dodecanoyl-[acyl-carrier protein]. Dodecanoyl-[acyl-carrier protein] + NAD+ <=> trans-Dodec-2-enoyl-[acp] + NADH + H+ (R04724, EC 1.3.1.9). Catalysed by enoyl-[acyl-carrier protein] reductase I: fabI.
trans-Dodec-2-enoyl-[acp] <=> Dodecanoyl-[acyl-carrier protein]. Dodecanoyl-[acyl-carrier protein] + NADP+ <=> trans-Dodec-2-enoyl-[acp] + NADPH + H+ (R04725, EC 1.3.1.10). Catalysed by enoyl-[acyl-carrier protein] reductase I: fabI.
Dodecanoyl-[acyl-carrier protein] + Malonyl-[acyl-carrier protein] => 3-Oxotetradecanoyl-[acp]. Dodecanoyl-[acyl-carrier protein] + Malonyl-[acyl-carrier protein] <=> 3-Oxotetradecanoyl-[acp] + CO2 + Acyl-carrier protein (R04726, EC 2.3.1.179). Catalysed by 3-oxoacyl-[acyl-carrier-protein] synthase II: fabF.
trans-Tetradec-2-enoyl-[acp] <=> Tetradecanoyl-[acp]. Tetradecanoyl-[acp] + NAD+ <=> trans-Tetradec-2-enoyl-[acp] + NADH + H+ (R04966, EC 1.3.1.9). Catalysed by enoyl-[acyl-carrier protein] reductase I: fabI.
trans-Tetradec-2-enoyl-[acp] <=> Tetradecanoyl-[acp]. Tetradecanoyl-[acp] + NADP+ <=> trans-Tetradec-2-enoyl-[acp] + NADPH + H+ (R04967, EC 1.3.1.10). Catalysed by enoyl-[acyl-carrier protein] reductase I: fabI.
Tetradecanoyl-[acp] + Malonyl-[acyl-carrier protein] => 3-Oxohexadecanoyl-[acp]. Tetradecanoyl-[acp] + Malonyl-[acyl-carrier protein] <=> 3-Oxohexadecanoyl-[acp] + CO2 + Acyl-carrier protein (R04968, EC 2.3.1.179). Catalysed by 3-oxoacyl-[acyl-carrier-protein] synthase II: fabF.
trans-Hexadec-2-enoyl-[acp] <=> Hexadecanoyl-[acp]. Hexadecanoyl-[acp] + NAD+ <=> trans-Hexadec-2-enoyl-[acp] + NADH + H+ (R04969, EC 1.3.1.9). Catalysed by enoyl-[acyl-carrier protein] reductase I: fabI.
trans-Hexadec-2-enoyl-[acp] <=> Hexadecanoyl-[acp]. Hexadecanoyl-[acp] + NADP+ <=> trans-Hexadec-2-enoyl-[acp] + NADPH + H+ (R04970, EC 1.3.1.10). Catalysed by enoyl-[acyl-carrier protein] reductase I: fabI.
Acetyl-CoA <=> Malonyl-CoA. ATP + Acetyl-CoA + HCO3- <=> ADP + Orthophosphate + Malonyl-CoA (R00742, EC 6.4.1.2). Catalysed by acetyl-CoA carboxylase, biotin carboxylase subunit: accC (ACPVTF_12275); acetyl-CoA carboxylase carboxyl transferase subunit beta: accD (ACPVTF_14075).
Acyl-[acyl-carrier protein] + Malonyl-[acyl-carrier protein] => 3-Oxoacyl-[acyl-carrier protein]. Acyl-[acyl-carrier protein] + Malonyl-[acyl-carrier protein] <=> 3-Oxoacyl-[acyl-carrier protein] + CO2 + Acyl-carrier protein (R02768, EC 2.3.1.179). Catalysed by 3-oxoacyl-[acyl-carrier-protein] synthase II: fabF.
trans-2,3-Dehydroacyl-[acyl-carrier protein] <=> Acyl-[acyl-carrier protein]. Acyl-[acyl-carrier protein] + NAD+ <=> trans-2,3-Dehydroacyl-[acyl-carrier protein] + NADH + H+ (R01403, EC 1.3.1.9). Catalysed by enoyl-[acyl-carrier protein] reductase I: fabI.
trans-2,3-Dehydroacyl-[acyl-carrier protein] <=> Acyl-[acyl-carrier protein]. Acyl-[acyl-carrier protein] + NADP+ <=> trans-2,3-Dehydroacyl-[acyl-carrier protein] + NADPH + H+ (R01404, EC 1.3.1.10). Catalysed by enoyl-[acyl-carrier protein] reductase I: fabI.
Hexadecanoyl-[acp] + Malonyl-[acyl-carrier protein] => 3-Oxostearoyl-[acp]. Hexadecanoyl-[acp] + Malonyl-[acyl-carrier protein] <=> 3-Oxostearoyl-[acp] + Acyl-carrier protein + CO2 (R07762, EC 2.3.1.179). Catalysed by 3-oxoacyl-[acyl-carrier-protein] synthase II: fabF.
(2E)-Octadecenoyl-[acp] <=> Octadecanoyl-[acyl-carrier protein]. (2E)-Octadecenoyl-[acp] + NADH + H+ <=> Octadecanoyl-[acyl-carrier protein] + NAD+ (R07765, EC 1.3.1.9). Catalysed by enoyl-[acyl-carrier protein] reductase I: fabI.
